Pathway: Pyruvate metabolism - Metabacillus litoralis
KEGG pathway mlit00620
Organism: Metabacillus litoralis (Prokaryotes > Bacteria > Bacilli > Metabacillus)
Projected from a reference pathway through KEGG orthologs, so not all of it need apply to this organism.
Class: Metabolism > Carbohydrate metabolism

[Pyruvate oxidation, pyruvate => acetyl-CoA (module M00307, complete in this genome)]
Step 1: Pyruvate + Thiamin diphosphate => 2-(alpha-Hydroxyethyl)thiamine diphosphate. Pyruvate + Thiamin diphosphate <=> 2-(alpha-Hydroxyethyl)thiamine diphosphate + CO2 (R00014, EC 1.2.4.1). Catalysed by pyruvate dehydrogenase E1 component subunit alpha: pdhA (KDJ21_022070); pyruvate dehydrogenase E1 component subunit beta: KDJ21_022065.
Step 2: 2-(alpha-Hydroxyethyl)thiamine diphosphate + Enzyme N6-(lipoyl)lysine <=> [Dihydrolipoyllysine-residue acetyltransferase] S-acetyldihydrolipoyllysine + Thiamin diphosphate (R03270, EC 1.2.4.1). Catalysed by pyruvate dehydrogenase E1 component subunit alpha: pdhA; pyruvate dehydrogenase E1 component subunit beta: KDJ21_022065.
Step 3: [Dihydrolipoyllysine-residue acetyltransferase] S-acetyldihydrolipoyllysine <=> Acetyl-CoA + Enzyme N6-(dihydrolipoyl)lysine. Acetyl-CoA + Enzyme N6-(dihydrolipoyl)lysine <=> CoA + [Dihydrolipoyllysine-residue acetyltransferase] S-acetyldihydrolipoyllysine (R02569, EC 2.3.1.12). Catalysed by pyruvate dehydrogenase E2 component (dihydrolipoyllysine-residue acetyltransferase): KDJ21_019025, KDJ21_022060.
Alternative to steps 1-3: Pyruvate => Acetyl-CoA. Pyruvate + CoA + NAD+ <=> Acetyl-CoA + CO2 + NADH + H+ (R00209, EC 1.2.1.104). Catalysed by pyruvate dehydrogenase E1 component subunit alpha: pdhA; pyruvate dehydrogenase E1 component subunit beta: KDJ21_022065; dihydrolipoyl dehydrogenase: lpdA (KDJ21_013900), lpdA (KDJ21_019010), lpdA (KDJ21_022055); pyruvate dehydrogenase E2 component (dihydrolipoyllysine-residue acetyltransferase): KDJ21_019025, KDJ21_022060. Alternatively: 2 Reduced ferredoxin + Acetyl-CoA + CO2 + 2 H+ <=> 2 Oxidized ferredoxin + Pyruvate + CoA (R01196, EC 1.2.7.11). Catalysed by 2-oxoglutarate/2-oxoacid ferredoxin oxidoreductase subunit alpha: KDJ21_020800; 2-oxoglutarate/2-oxoacid ferredoxin oxidoreductase subunit beta: KDJ21_020795.
Step 4: Enzyme N6-(dihydrolipoyl)lysine <=> Enzyme N6-(lipoyl)lysine. Enzyme N6-(dihydrolipoyl)lysine + NAD+ <=> Enzyme N6-(lipoyl)lysine + NADH + H+ (R07618, EC 1.8.1.4). Catalysed by dihydrolipoyl dehydrogenase: lpdA.

[Phosphate acetyltransferase-acetate kinase pathway, acetyl-CoA => acetate (module M00579, complete in this genome)]
Step 1: Acetyl-CoA <=> Acetyl phosphate. Acetyl-CoA + Orthophosphate <=> CoA + Acetyl phosphate (R00230, EC 2.3.1.8). Catalysed by phosphate acetyltransferase: pta (KDJ21_006195).
Step 2: Acetyl phosphate <=> Acetate. ATP + Acetate <=> ADP + Acetyl phosphate (R00315, EC 2.7.2.1). Catalysed by acetate kinase: KDJ21_011705.

[CAM (Crassulacean acid metabolism), dark (module M00168, complete in this genome)]
Step 1: Phosphoenolpyruvate + CO2 => Oxaloacetate. Orthophosphate + Oxaloacetate <=> H2O + Phosphoenolpyruvate + CO2 (R00345, EC 4.1.1.31). Catalysed by phosphoenolpyruvate carboxylase: ppc (KDJ21_024205).
Step 2: Oxaloacetate <=> (S)-Malate. (S)-Malate + NAD+ <=> Oxaloacetate + NADH + H+ (R00342, EC 1.1.1.37). Catalysed by malate dehydrogenase: mdh (KDJ21_011855).

[Further reactions]
Pyruvate <=> Phosphoenolpyruvate. ATP + Pyruvate + Orthophosphate <=> AMP + Phosphoenolpyruvate + Diphosphate (R00206, EC 2.7.9.1). Catalysed by pyruvate, orthophosphate dikinase: ppdK (KDJ21_026195).
Phosphoenolpyruvate => Pyruvate. ATP + Pyruvate <=> ADP + Phosphoenolpyruvate (R00200, EC 2.7.1.40). Catalysed by pyruvate kinase: pyk (KDJ21_011825).
Acetate <=> Acetyl adenylate. ATP + Acetate <=> Diphosphate + Acetyl adenylate (R00316, EC 6.2.1.1). Catalysed by acetyl-CoA synthetase: acsA (KDJ21_011580), KDJ21_011660.
Acetyl adenylate <=> Acetyl-CoA. Acetyl adenylate + CoA <=> AMP + Acetyl-CoA (R00236, EC 6.2.1.1). Catalysed by acetyl-CoA synthetase: acsA, KDJ21_011660.
Acetyl-CoA => Acetoacetyl-CoA. 2 Acetyl-CoA <=> CoA + Acetoacetyl-CoA (R00238, EC 2.3.1.9). Catalysed by acetyl-CoA C-acetyltransferase: KDJ21_000610, KDJ21_006325, KDJ21_016145, KDJ21_016155, KDJ21_025255.
Acetyl-CoA => (S)-Malate. (S)-Malate + CoA <=> Acetyl-CoA + H2O + Glyoxylate (R00472, EC 2.3.3.9). Catalysed by malate synthase: aceB (KDJ21_000645).
(S)-Malate <=> Pyruvate. (S)-Malate + NAD+ <=> Pyruvate + CO2 + NADH + H+ (R00214, EC 1.1.1.38). Catalysed by malate dehydrogenase (oxaloacetate-decarboxylating): KDJ21_005925, KDJ21_011800, KDJ21_022260.
Pyruvate => Oxaloacetate. ATP + Pyruvate + HCO3- <=> ADP + Orthophosphate + Oxaloacetate (R00344, EC 6.4.1.1). Catalysed by pyruvate carboxylase: pyc (KDJ21_021930).
Acetyl-CoA => Malonyl-CoA. ATP + Acetyl-CoA + HCO3- <=> ADP + Orthophosphate + Malonyl-CoA (R00742, EC 6.4.1.2). Catalysed by acetyl-CoA carboxylase, biotin carboxylase subunit: accC (KDJ21_006430), accC (KDJ21_013790), accC (KDJ21_016390); acetyl-CoA carboxylase carboxyl transferase subunit alpha: accA (KDJ21_011815); acetyl-CoA carboxylase carboxyl transferase subunit beta: accD (KDJ21_011810); acetyl-CoA carboxylase biotin carboxyl carrier protein: accB (KDJ21_006425), accB (KDJ21_013785), KDJ21_016370.
Acetyl-CoA => alpha-Isopropylmalate. alpha-Isopropylmalate + CoA <=> Acetyl-CoA + 3-Methyl-2-oxobutanoic acid + H2O (R01213, EC 2.3.3.13). Catalysed by 2-isopropylmalate synthase: KDJ21_009145, KDJ21_012160.
Oxaloacetate <=> Phosphoenolpyruvate. ATP + Oxaloacetate <=> ADP + Phosphoenolpyruvate + CO2 (R00341, EC 4.1.1.49). Catalysed by phosphoenolpyruvate carboxykinase (ATP): pckA (KDJ21_011225).
Phosphoenolpyruvate => Pyruvate. Nucleoside triphosphate + Pyruvate <=> NDP + Phosphoenolpyruvate (R02320, EC 2.7.1.40). Catalysed by pyruvate kinase: pyk.
(S)-Malate <=> Fumarate. (S)-Malate <=> Fumarate + H2O (R01082, EC 4.2.1.2). Catalysed by fumarate hydratase, class I: KDJ21_002210; fumarate hydratase, class II: fumC (KDJ21_009665).
(S)-Malate <=> Oxaloacetate. (S)-Malate + FAD <=> Oxaloacetate + FADH2 (R01257, EC 1.1.5.4). Catalysed by malate dehydrogenase (quinone): KDJ21_009180.
(S)-Lactate <=> Pyruvate. (S)-Lactate + NAD+ <=> Pyruvate + NADH + H+ (R00703, EC 1.1.1.27). Catalysed by L-lactate dehydrogenase: KDJ21_005705.
Acetaldehyde <=> Acetate. Acetaldehyde + NAD+ + H2O <=> Acetate + NADH + H+ (R00710, EC 1.2.1.3). Catalysed by aldehyde dehydrogenase (NAD+): KDJ21_009360, KDJ21_019820, KDJ21_025220.
Ethanol <=> Acetaldehyde. Ethanol + NAD+ <=> Acetaldehyde + NADH + H+ (R00754, EC 1.1.1.1). Catalysed by S-(hydroxymethyl)glutathione dehydrogenase / alcohol dehydrogenase: KDJ21_015815, KDJ21_026360; alcohol dehydrogenase, propanol-preferring: adhP (KDJ21_016700).
(R)-S-Lactoylglutathione => (R)-Lactate. (R)-S-Lactoylglutathione + H2O <=> Glutathione + (R)-Lactate (R01736, EC 3.1.2.6). Catalysed by hydroxyacylglutathione hydrolase: KDJ21_013240.
Methylglyoxal <=> (S)-Lactaldehyde. (S)-Lactaldehyde + NADP+ <=> Methylglyoxal + NADPH + H+ (R02260, EC 1.1.1.283). Catalysed by methylglyoxal/glyoxal reductase: KDJ21_016025.
(R)-S-Lactoylglutathione <=> Methylglyoxal. (R)-S-Lactoylglutathione <=> Glutathione + Methylglyoxal (R02530, EC 4.4.1.5). Catalysed by lactoylglutathione lyase: KDJ21_015310.

[Other genes on the map]
KDJ21_024095: D-glycerate dehydrogenase [K00090; EC 1.1.1.79, 1.1.1.81, 1.1.1.215]
KDJ21_000530: fumarylacetoacetate hydrolase family protein [K29029; EC 5.3.2.2]

[Compounds on the reference map, across all species]
Pyruvate; Acetyl-CoA; Acetate; Oxaloacetate; Succinate; Formate; Thiamin diphosphate; Phosphoenolpyruvate; Malonyl-CoA; Acetaldehyde; Fumarate; (S)-Malate; (S)-Lactate; Acetyl phosphate; (R)-Lactate; Acetoacetyl-CoA; (S)-Lactaldehyde; Ethanol; Methylglyoxal; (R)-Lactaldehyde; (R)-2-Hydroxybutane-1,2,4-tricarboxylate; (R)-2-Ethylmalate; alpha-Isopropylmalate; Acetylenedicarboxylate; (R)-S-Lactoylglutathione; 2-Hydroxyethylenedicarboxylate; 2-(alpha-Hydroxyethyl)thiamine diphosphate; Acetyl adenylate; 2-Propylmalate; Enzyme N6-(lipoyl)lysine; Enzyme N6-(dihydrolipoyl)lysine; [Dihydrolipoyllysine-residue acetyltransferase] S-acetyldihydrolipoyllysine

[Modules complete in this genome]
Phosphate acetyltransferase-acetate kinase pathway, acetyl-CoA => acetate (M00579)
CAM (Crassulacean acid metabolism), dark (M00168)
Pyruvate oxidation, pyruvate => acetyl-CoA (M00307)

[Related pathways]
Glycolysis / Gluconeogenesis; Citrate cycle (TCA cycle); Fatty acid biosynthesis; Alanine, aspartate and glutamate metabolism; Glycine, serine and threonine metabolism; Valine, leucine and isoleucine biosynthesis; Lysine biosynthesis; Glyoxylate and dicarboxylate metabolism; Propanoate metabolism; Butanoate metabolism; Nicotinate and nicotinamide metabolism
